A KEGG organism pathway
Organism: Embiotoca jacksoni (black perch) (Eukaryotes > Animals > Fishes > other Teleostei)
Projected from a reference pathway through KEGG orthologs, so not all of it need apply to this organism.

[Reaction sequence 1]
1. D-Galactose <=> alpha-D-Galactose (R10619, EC 5.1.3.3). Catalysed by aldose 1-epimerase: galm (138213563).
2. alpha-D-Galactose => alpha-D-Galactose 1-phosphate. ATP + alpha-D-Galactose <=> ADP + alpha-D-Galactose 1-phosphate (R01092, EC 2.7.1.6). Catalysed by galactokinase: galk1 (138209761).
3. alpha-D-Galactose 1-phosphate + UDP-glucose <=> UDP-alpha-D-galactose + D-Glucose 1-phosphate. UDP-glucose + alpha-D-Galactose 1-phosphate <=> D-Glucose 1-phosphate + UDP-alpha-D-galactose (R00955, EC 2.7.7.12). Catalysed by UDPglucose--hexose-1-phosphate uridylyltransferase: galt (138205950).
4. UDP-alpha-D-galactose <=> UDP-glucose. UDP-glucose <=> UDP-alpha-D-galactose (R00291, EC 5.1.3.2). Catalysed by UDP-glucose 4-epimerase: gale (138199724).

[Further reactions]
- D-Galactose <=> Galactitol. D-Galactose + NADH + H+ <=> Galactitol + NAD+ (R01093, EC 1.1.1.21). Catalysed by aldehyde reductase: 138202631.
- D-Tagatose 6-phosphate <=> D-Tagatose 1,6-bisphosphate. D-Tagatose 6-phosphate + ATP <=> D-Tagatose 1,6-bisphosphate + ADP (R03236, EC 2.7.1.11). Catalysed by 6-phosphofructokinase 1: pfkma (138193554), pfkpa (138199325), pfkla (138201285), pfkmb (138201472), pfkpb (138214057).
- D-Tagatose 6-phosphate <=> D-Tagatose 1,6-bisphosphate. CTP + D-Tagatose 6-phosphate <=> CDP + D-Tagatose 1,6-bisphosphate (R03237, EC 2.7.1.11). Catalysed by 6-phosphofructokinase 1: pfkma, pfkpa, pfkla, pfkmb, pfkpb.
- D-Tagatose 6-phosphate <=> D-Tagatose 1,6-bisphosphate. UTP + D-Tagatose 6-phosphate <=> UDP + D-Tagatose 1,6-bisphosphate (R03238, EC 2.7.1.11). Catalysed by 6-phosphofructokinase 1: pfkma, pfkpa, pfkla, pfkmb, pfkpb.
- D-Tagatose 6-phosphate <=> D-Tagatose 1,6-bisphosphate. ITP + D-Tagatose 6-phosphate <=> IDP + D-Tagatose 1,6-bisphosphate (R03239, EC 2.7.1.11). Catalysed by 6-phosphofructokinase 1: pfkma, pfkpa, pfkla, pfkmb, pfkpb.
- D-Galactose <=> Galactitol. D-Galactose + NADPH + H+ <=> Galactitol + NADP+ (R01095, EC 1.1.1.21). Catalysed by aldehyde reductase: 138202631.
- UDP-alpha-D-galactose => Lactose. UDP-alpha-D-galactose + D-Glucose <=> UDP + Lactose (R00503, EC 2.4.1.22). Catalysed by beta-1,4-galactosyltransferase 1: 138199448, b4galt1l (138212816); beta-1,4-galactosyltransferase 2: b4galt2 (138203091).
- Lactose => alpha-D-Glucose + D-Galactose. Lactose + H2O <=> alpha-D-Glucose + D-Galactose (R01678, EC 3.2.1.108, 3.2.1.23). Catalysed by lactase-phlorizin hydrolase: 138201367; beta-galactosidase: glb1 (138209450).
- alpha-D-Glucose <=> alpha-D-Glucose 6-phosphate. ATP + alpha-D-Glucose <=> ADP + alpha-D-Glucose 6-phosphate (R01786, EC 2.7.1.1, 2.7.1.2). Catalysed by hexokinase: 138194949, hk2 (138208297), 138208953, hk1 (138213153), 138213154; glucokinase: gck (138191488).
- alpha-D-Glucose 6-phosphate <=> alpha-D-Glucose. alpha-D-Glucose 6-phosphate + H2O <=> alpha-D-Glucose + Orthophosphate (R01788, EC 3.1.3.9). Catalysed by glucose-6-phosphatase: 138201599, g6pc1a.2 (138204711), g6pc1a.1 (138204712), g6pc3 (138204739).
- alpha-D-Galactosyl-(1->3)-1D-myo-inositol <=> D-Galactose + myo-Inositol. alpha-D-Galactosyl-(1->3)-1D-myo-inositol + H2O <=> myo-Inositol + D-Galactose (R01194, EC 3.2.1.22). Catalysed by alpha-galactosidase: gla (138210965).
- Raffinose => Sucrose. Raffinose + H2O <=> D-Galactose + Sucrose (R01103, EC 3.2.1.22). Catalysed by alpha-galactosidase: gla.
- Sucrose => D-Glucose + D-Fructose. Sucrose + H2O <=> D-Fructose + D-Glucose (R00801, EC 3.2.1.20). Catalysed by maltase-glucoamylase: si (138197218); lysosomal alpha-glucosidase: gaa2 (138209026); neutral alpha-glucosidase C: ganc (138204907).
- Melibiose => D-Galactose + D-Glucose. Melibiose + H2O <=> D-Galactose + D-Glucose (R01101, EC 3.2.1.22). Catalysed by alpha-galactosidase: gla.
- Stachyose => D-Galactose + Raffinose. Stachyose + H2O <=> Raffinose + D-Galactose (R03634, EC 3.2.1.22). Catalysed by alpha-galactosidase: gla.
- D-Gal alpha 1->6D-Gal alpha 1->6D-Glucose => Melibiose + D-Galactose. D-Gal alpha 1->6D-Gal alpha 1->6D-Glucose + H2O <=> D-Galactose + Melibiose (R05549, EC 3.2.1.22). Catalysed by alpha-galactosidase: gla.
- D-Glucose 1-phosphate <=> UDP-glucose. UTP + D-Glucose 1-phosphate <=> Diphosphate + UDP-glucose (R00289, EC 2.7.7.9). Catalysed by UTP--glucose-1-phosphate uridylyltransferase: ugp2b (138195129), 138209052.
- D-Glucose 1-phosphate <=> alpha-D-Glucose 6-phosphate (R00959, EC 5.4.2.2). Catalysed by phosphoglucomutase: pgm1 (138200458), 138207331; phosphoglucomutase / phosphopentomutase: pgm2 (138209372).
- 3-beta-D-Galactosyl-sn-glycerol <=> Glycerol + D-Galactose. 3-beta-D-Galactosyl-sn-glycerol + H2O <=> D-Galactose + Glycerol (R01104, EC 3.2.1.22). Catalysed by alpha-galactosidase: gla.
- Epimelibiose <=> D-Mannose + D-Galactose. Epimelibiose + H2O <=> D-Mannose + D-Galactose (R01329, EC 3.2.1.22). Catalysed by alpha-galactosidase: gla.
- Melibiitol <=> D-Sorbitol + D-Galactose. Melibiitol + H2O <=> D-Sorbitol + D-Galactose (R02926, EC 3.2.1.22). Catalysed by alpha-galactosidase: gla.

Name of this pathway: Galactose metabolism - Embiotoca jacksoni (black perch)
KEGG pathway eja00052
Class: Metabolism > Carbohydrate metabolism

[Modules complete in this genome]
- Galactose degradation, Leloir pathway, galactose => alpha-D-glucose-1P (M00632)
- UDP-Gal biosynthesis, Gal => UDP-Gal (M00554)
